Carbon fixation pathways in prokaryotes - Arcanobacterium phocisimile
KEGG pathway apho00720
Organism: Arcanobacterium phocisimile (Prokaryotes > Bacteria > Actinomycetota > Arcanobacterium)
The steps and any description are KEGG's general ones. This genome's genes are matched to them by orthology.
Class: Metabolism > Energy metabolism

Carbon fixation is an important pathway for autotrophs living in various environments. Plants and cyanobacteria fix CO2 as organic compounds using solar energy mainly by the reductive pentose phosphate cycle (also called Calvin cycle, Calvin-Benson cycle, or Calvin-Benson-Bassham cycle). There are, at least, five additional carbon fixation pathways known to exist in autotrophic bacteria and archaea, which differ in reducing compounds, energy source, and oxygen sensitivity of enzymes. (i) The reductive citric acid cycle (Arnon-Buchanan cycle) is found in microaerophiles and anaerobes, such as green sulfur bacteria. In one complete turn of this cycle, four molecules of CO2 are fixed by the enzymes that are sensitive to oxygen, resulting in the production of one molecule of oxaloacetate, which is itself an intermediate of the cycle. (ii) The reductive acetyl-CoA pathway (Wood-Ljungdahl pathway) is found in strictly anaerobic bacteria and archaea (Proteobacteria, Planctomycetes, Spirochaetes, and Euryarchaeota), some of which are methane-forming. A bifunctional enzyme, carbon monoxide dehydrogenase/acetyl-CoA synthase, catalyzes the reactions from CO2 to CO and from CO2 to a methyl group, and then to generate acetyl-CoA. (iii) The 3-hydroxypropionate bicycle is found in some green non-sulphur bacteria of the family Chloroflexaceae. In one complete turn of this bicycle, three molecules of bicarbonate are converted into one molecule of pyruvate. In addition, this bicycle provides the secondary benefit of useful intermediates for biosynthesis: acetyl-CoA, glyoxylate, and succinyl-CoA. (iv) The hydroxypropionate-hydroxybutyrate cycle is found in aerobic Crenarchaeota, Acidianus, Metallosphaera, and Sulfolobales. Some of the intermediates and the carboxylation reactions are the same as in the 3-hydroxypropionate bicycle. One complete turn of this cycle generates two molecules of acetyl-CoA, one of which is reutilized in the the cycle and the other is removed for cell material biosynthesis. (v) The dicarboxylate-hydroxybutyrate cycle was named after its intermediates: succinate (a kind of dicarboxylate) and hydroxybutyrate. This cycle has been found only in Ignicoccus hospitals, a strictly anaerobic hyperthermophilic archaea. Recent genome study suggests that this cycle may exist in Desulfurococcales (to which Ignicoccus belongs) and Thermoproteales (a taxon close to the origin of archaea). The first half of the cycle, from acetyl-CoA to succinate-CoA, corresponds to the reductive citric acid cycle and the latter half of the cycle, from succinate-CoA to two molecules of acetyl-CoA, corresponds to the hydroxypropionate-hydroxybutyrate cycle.

Phosphate acetyltransferase-acetate kinase pathway, acetyl-CoA => acetate (module M00579, complete in this genome)
Step 1: Acetyl-CoA <=> Acetyl phosphate. Acetyl-CoA + Orthophosphate <=> CoA + Acetyl phosphate (R00230, EC 2.3.1.8). Catalysed by phosphate acetyltransferase: pta (JTE88_06705).
Step 2: Acetyl phosphate <=> Acetate. ATP + Acetate <=> ADP + Acetyl phosphate (R00315, EC 2.7.2.1). Catalysed by acetate kinase: JTE88_06710.

Reductive citrate cycle (Arnon-Buchanan cycle) (module M00173, partly present)
Step 1: Acetyl-CoA => Pyruvate. Reaction R01196 or R10866. No gene is listed for this step.
Step 2: Pyruvate => Phosphoenolpyruvate. ATP + Pyruvate + Orthophosphate <=> AMP + Phosphoenolpyruvate + Diphosphate (R00206, EC 2.7.9.1). Catalysed by pyruvate, orthophosphate dikinase: JTE88_01200.
Step 3: Phosphoenolpyruvate => Oxaloacetate. Reaction R00345. No gene is listed for this step.
Step 4: Oxaloacetate => (S)-Malate. (S)-Malate + NAD+ <=> Oxaloacetate + NADH + H+ (R00342, EC 1.1.1.37). Catalysed by malate dehydrogenase: JTE88_06470.
Step 5: (S)-Malate <=> Fumarate. (S)-Malate <=> Fumarate + H2O (R01082, EC 4.2.1.2). Catalysed by fumarate hydratase, class II: JTE88_06735.
Step 6: Fumarate <=> Succinate. Quinone + Succinate <=> Hydroquinone + Fumarate (R02164, EC 1.3.5.1). Catalysed by succinate dehydrogenase flavoprotein subunit: JTE88_06810; succinate dehydrogenase iron-sulfur subunit: JTE88_06805; succinate dehydrogenase cytochrome b subunit: JTE88_06815.
Step 7: Succinate => Succinyl-CoA. ATP + Succinate + CoA <=> ADP + Orthophosphate + Succinyl-CoA (R00405, EC 6.2.1.5). Catalysed by succinyl-CoA synthetase alpha subunit: sucD (JTE88_06515); succinyl-CoA synthetase beta subunit: sucC (JTE88_06520).
Step 8: Succinyl-CoA => 2-Oxoglutarate. Reaction R01197. No gene is listed for this step.
Step 9: 2-Oxoglutarate => Isocitrate. Isocitrate + NADP+ <=> 2-Oxoglutarate + CO2 + NADPH + H+ (R00267, EC 1.1.1.42). Catalysed by isocitrate dehydrogenase: JTE88_07360.
Step 10: Isocitrate => cis-Aconitate. Isocitrate <=> cis-Aconitate + H2O (R01900, EC 4.2.1.3). Catalysed by aconitate hydratase A / 2-methylisocitrate dehydratase: acnA (JTE88_04015).
Step 11: cis-Aconitate => Citrate. Citrate <=> cis-Aconitate + H2O (R01325, EC 4.2.1.3). Catalysed by aconitate hydratase A / 2-methylisocitrate dehydratase: acnA.
Step 12: Citrate => (3S)-Citryl-CoA. Reaction R01322. No gene is listed for this step.
Step 13: (3S)-Citryl-CoA => Oxaloacetate + Acetyl-CoA. Reaction R00354. No gene is listed for this step.

Further reactions
- Formate + Tetrahydrofolate => 10-Formyltetrahydrofolate. Tetrahydrofolate + Formate + ATP <=> ADP + Orthophosphate + 10-Formyltetrahydrofolate (R00943, EC 6.3.4.3). Catalysed by formate--tetrahydrofolate ligase: JTE88_04010.
- 10-Formyltetrahydrofolate => 5,10-Methenyltetrahydrofolate. 5,10-Methenyltetrahydrofolate + H2O <=> 10-Formyltetrahydrofolate + H+ (R01655, EC 3.5.4.9). Catalysed by methylenetetrahydrofolate dehydrogenase (NADP+) / methenyltetrahydrofolate cyclohydrolase: JTE88_06445.
- 5,10-Methenyltetrahydrofolate => 5,10-Methylenetetrahydrofolate. 5,10-Methylenetetrahydrofolate + NADP+ <=> 5,10-Methenyltetrahydrofolate + NADPH (R01220, EC 1.5.1.5). Catalysed by methylenetetrahydrofolate dehydrogenase (NADP+) / methenyltetrahydrofolate cyclohydrolase: JTE88_06445.

Modules complete in this genome
- Phosphate acetyltransferase-acetate kinase pathway, acetyl-CoA => acetate (M00579)
